Lysine biosynthesis in Costertonia aggregata KCCM 42265

Genome GCF_013402795.1 (Bacteroidota); 10 of 12 orthologous groups present.

- MetL1, Aspartate kinase (COG0527; EC 2.7.2.4): HYG79_RS03565 (WP_179240795.1, 1128 aa), HYG79_RS05710 (WP_179241159.1, 416 aa), HYG79_RS15205 (WP_179242920.1, 814 aa)
  L-aspartate + ATP = 4-phospho-L-aspartate + ADP
- Asd, Aspartate-semialdehyde dehydrogenase (COG0136; EC 1.2.1.11): HYG79_RS08815 (WP_179241730.1, 329 aa)
  L-aspartate 4-semialdehyde + phosphate + NADP(+) = 4-phospho-L-aspartate + NADPH + H(+)
- DapA, 4-hydroxy-tetrahydrodipicolinate synthase (COG0329; EC 4.3.3.7): HYG79_RS00285 (WP_179240188.1, 296 aa), HYG79_RS15870 (WP_179243044.1, 300 aa)
  L-aspartate 4-semialdehyde + pyruvate = (2S,4S)-4-hydroxy-2,3,4,5-tetrahydrodipicolinate + H2O + H(+)
- DapB, 4-hydroxy-tetrahydrodipicolinate reductase (COG0289; EC 1.17.1.8): HYG79_RS01535 (WP_179240418.1, 232 aa)
  (1) (S)-2,3,4,5-tetrahydrodipicolinate + NAD(+) + H2O = (2S,4S)-4-hydroxy-2,3,4,5-tetrahydrodipicolinate + NADH + H(+). (2) (S)-2,3,4,5-tetrahydrodipicolinate + NADP(+) + H2O = (2S,4S)-4-hydroxy-2,3,4,5-tetrahydrodipicolinate + NADPH + H(+)
- DapD, Tetrahydrodipicolinate N-succinyltransferase (COG2171; EC 2.3.1.117): HYG79_RS13555 (WP_179242610.1, 271 aa)
  (S)-2,3,4,5-tetrahydrodipicolinate + succinyl-CoA + H2O = (S)-2-succinylamino-6-oxoheptanedioate + CoA
- AbgB, N-acetyldiaminopimelate deacetylase (COG1473; EC 3.5.1.47): HYG79_RS14095 (WP_179242710.1, 475 aa), HYG79_RS15755 (WP_179243023.1, 475 aa), HYG79_RS16455 (WP_179243156.1, 424 aa)
  N-acetyl-(2S,6S)-2,6-diaminopimelate + H2O = (2S,6S)-2,6-diaminopimelate + acetate
- DapF, Diaminopimelate epimerase (COG0253; EC 5.1.1.7): HYG79_RS00405 (WP_179240210.1, 258 aa)
  (2S,6S)-2,6-diaminopimelate = meso-2,6-diaminopimelate
- LysA, Diaminopimelate decarboxylase (COG0019; EC 4.1.1.20): HYG79_RS13425 (WP_179242584.1, 413 aa)
  meso-2,6-diaminopimelate + H(+) = L-lysine + CO2
- LysX, LysW-2-aminoadipate ligase (COG0189; EC 6.3.2.43): HYG79_RS06050 (WP_179241223.1, 455 aa), HYG79_RS08240 (WP_179241625.1, 294 aa), HYG79_RS16815 (WP_179243222.1, 304 aa), HYG79_RS17030 (WP_179243264.1, 343 aa), HYG79_RS17110 (WP_179243279.1, 306 aa)
  [amino-group carrier protein]-C-terminal-L-glutamate + L-2-aminoadipate + ATP = [amino-group carrier protein]-C-terminal-N-(1,4-dicarboxybutan-1-yl)-L-glutamine + ADP + phosphate + H(+)
- Saccharopine reductase, EC 1.5.1.10 (COG1748): HYG79_RS10080 (WP_179241966.1, 457 aa)
Not found in this genome: ARO8 (COG1167), Lys2b (COG3320)
